Pathway: Streptomycin biosynthesis - Candidatus Nanopelagicus limnae
KEGG pathway abam00521
Organism: Candidatus Nanopelagicus limnae (Prokaryotes > Bacteria > Actinomycetota > Nanopelagicus)
Genes are placed on KEGG's reference pathway by orthology. The organism may not use every step.
Class: Metabolism > Biosynthesis of other secondary metabolites

Reactions:
* dTDP-4-oxo-6-deoxy-D-glucose <=> dTDP-4-dehydro-beta-L-rhamnose (R06514, EC 5.1.3.13). Catalysed by dTDP-4-dehydrorhamnose 3,5-epimerase: B1s21122_06235.
* D-Glucose 6-phosphate <=> 1D-myo-Inositol 3-phosphate (R07324, EC 5.5.1.4). Catalysed by myo-inositol-1-phosphate synthase: B1s21122_02615.
* 1D-myo-Inositol 3-phosphate => myo-Inositol. 1D-myo-Inositol 3-phosphate + H2O <=> myo-Inositol + Orthophosphate (R01187, EC 3.1.3.25). Catalysed by myo-inositol-1(or 4)-monophosphatase: B1s21122_02440.
* D-Glucose => D-Glucose 6-phosphate. ATP + D-Glucose <=> ADP + D-Glucose 6-phosphate (R00299, EC 2.7.1.2). Catalysed by glucokinase: B1s21122_02585.
